# Clade-specific metabolism > Brassicaceae > glucosinolate biosynthesis > gamma-glutamyl peptidase

Organism: Brassica rapa
Source: MapMan bin assignment (PLAZA 5.0)

Genes assigned to this bin (7):
BraA01t00708Z, BraA03t15051Z, BraA08t33879Z, BraA08t33880Z, BraA09t41060Z, BraA09t41061Z, BraA10t43779Z

Identifier: 30.1.1.7
Parent bin: Clade-specific metabolism > Brassicaceae > glucosinolate biosynthesis
